L-arginine degradation via ADI pathway in Roseovarius litorisediminis

Class: Amino-acid degradation. Proteins placed by automatic annotation (unreviewed entries).

Sub-pathway: carbamoyl phosphate from L-arginine
Step 1 of 2: arginine deiminase (EC 3.5.3.6). Genes: arcA_2 (PEL8287_01441, A0A1Y5S228)
  L-arginine + H2O = L-citrulline + NH4(+) [RHEA:19597]
